Glycerol degradation via glycerol kinase pathway in Sclerotinia trifoliorum

Class: Polyol metabolism. Proteins placed by automatic annotation (unreviewed entries).

Other members. Genes: SCLTRI_LOCUS4159 (A0A8H2VTR1), SCLTRI_LOCUS502 (A0A8H2ZN84)
